AGORA2 Acinetobacter pittii WC 136: Pyrimidine synthesis
Organism: Acinetobacter pittii WC 136
9 reactions and 18 genes.

1. Carbamoyl-Phosphate Synthase (Glutamine-Hydrolysing), EC 6.3.5.5
   2 ATP + L-glutamine + Water + Bicarbonate => 2 ADP + Carbamoyl phosphate + L-glutamate + 2 proton + hydrogenphosphate  (cytosol)
   Genes: 903916.3.1014_1.peg or 903916.3.1015_4.peg

2. aspartate carbamoyltransferase, EC 2.1.3.2
   L-aspartate + Carbamoyl phosphate => N-Carbamoyl-L-aspartate + proton + hydrogenphosphate  (cytosol)
   Genes: 903916.3.3668_5.peg

3. Dihydroorotase, EC 3.5.2.3
   (S)-dihydroorotate + Water <=> N-Carbamoyl-L-aspartate + proton  (cytosol)
   Genes: 903916.3.1917_6.peg or 903916.3.3669_6.peg

4. CTP Synthase (Glutamine), EC 6.3.4.2
   ATP + L-glutamine + Water + UTP => ADP + CTP + L-glutamate + 2 proton + hydrogenphosphate  (cytosol)
   Genes: 903916.3.3393_19.peg

5. dihydoorotic acid dehydrogenase (quinone8), EC 1.3.5.2
   (S)-dihydroorotate + Ubiquinone-8 => Orotate + Ubiquinol-8  (cytosol)
   Genes: 903916.3.875_7.peg

6. Orotidine-5-phosphate pyrophosphate phosphoribosyltransferase, EC 2.4.2.10
   Orotate + 5-Phospho-alpha-D-ribose 1-diphosphate => Orotidine 5-phosphate + Diphosphate  (cytosol)
   Genes: 903916.3.3790_13.peg

7. Orotidine-5-Phosphate Decarboxylase, EC 4.1.1.23
   proton + Orotidine 5-phosphate => Carbon dioxide + UMP  (cytosol)
   Genes: 903916.3.3534_14.peg

8. dihydroorotic acid (menaquinone-8), EC 1.3.5.2
   (S)-dihydroorotate + Menaquinone 8 => Menaquinol 8 + Orotate  (cytosol)
   Genes: 903916.3.875_7.peg

9. yUMP synthetase, EC 4.2.1.70
   alpha-D-Ribose 5-phosphate + uracil <=> Water + Pseudouridine 5-phosphate  (cytosol)
   Genes: ((Acinetobacter_pittii_WC_136__.RAST.CDS.650 or Acinetobacter_pittii_WC_136__.RAST.CDS.2549) and Acinetobacter_pittii_WC_136__.RAST.CDS.1631) or (unknown gene and (Acinetobacter_pittii_WC_136__.RAST.CDS.2564 or Acinetobacter_pittii_WC_136__.RAST.CDS.2204) and Acinetobacter_pittii_WC_136__.RAST.CDS.4025 and Acinetobacter_pittii_WC_136__.RAST.CDS.3207 and Acinetobacter_pittii_WC_136__.RAST.CDS.3233 and Acinetobacter_pittii_WC_136__.RAST.CDS.674)

Genes: 903916.3.3668_5.peg, 903916.3.1014_1.peg, 903916.3.1015_4.peg, 903916.3.3393_19.peg, 903916.3.875_7.peg, 903916.3.1917_6.peg, 903916.3.3669_6.peg, 903916.3.3534_14.peg, 903916.3.3790_13.peg, Acinetobacter_pittii_WC_136__.RAST.CDS.650, Acinetobacter_pittii_WC_136__.RAST.CDS.2549, Acinetobacter_pittii_WC_136__.RAST.CDS.1631, Acinetobacter_pittii_WC_136__.RAST.CDS.2564, Acinetobacter_pittii_WC_136__.RAST.CDS.2204, Acinetobacter_pittii_WC_136__.RAST.CDS.4025, Acinetobacter_pittii_WC_136__.RAST.CDS.3207, Acinetobacter_pittii_WC_136__.RAST.CDS.3233, Acinetobacter_pittii_WC_136__.RAST.CDS.674